A KEGG organism pathway
Organism: Dalotia coriaria (greenhouse rove beetle) (Eukaryotes > Animals > Insects > Coleoptera)
Derived from the reference map by orthology, which does not show that the pathway is active here.
Only part of this genome's gene assignments is listed here.

Reactions:
* Succinate + Quinone => Fumarate + Hydroquinone. Quinone + Succinate <=> Hydroquinone + Fumarate (R02164, EC 1.3.5.1). Catalysed by succinate dehydrogenase (ubiquinone) flavoprotein subunit: 135790545.
* Ubiquinone + NADH + H+ => Ubiquinol + NAD+. Ubiquinone + NADH + H+ + 4 H+ <=> Ubiquinol + NAD+ + 4 H+ (R11945, EC 7.1.1.2). Catalysed by NADH dehydrogenase (ubiquinone) Fe-S protein 2: ND-49 (135799795); NADH dehydrogenase (ubiquinone) Fe-S protein 7: 135803632; NADH dehydrogenase (ubiquinone) Fe-S protein 8: ND-23 (135802246); NADH dehydrogenase (ubiquinone) flavoprotein 1: ND-51 (135796554).
* Ubiquinone + Succinate <=> Ubiquinol + Fumarate (R13223, EC 1.3.5.1). Catalysed by succinate dehydrogenase (ubiquinone) flavoprotein subunit: 135790545.

Other genes on the map:
* Cyt-c1 (135794334): ubiquinol-cytochrome c reductase cytochrome c1 subunit [K00413]
* UQCR-11 (135801065): ubiquinol-cytochrome c reductase subunit 6 [K00416]
* ATPsynB (135799738): F-type H+-transporting ATPase subunit b [K02127]
* ATPsynF (135797370): F-type H+-transporting ATPase subunit f [K02130]
* 135798246: ATP synthase subunit alpha, mitochondrial [K02132]
* 135802018: ATP synthase subunit alpha, mitochondrial [K02132]
* ATPsynbeta (135802819): (RefSeq) ATP synthase subunit beta, mitochondrial [K02133; EC 7.1.2.2]
* ATPsyndelta (135795741): F-type H+-transporting ATPase subunit delta [K02134]
* sun (135795029): F-type H+-transporting ATPase subunit epsilon [K02135]
* ATPsyngamma (135798148): F-type H+-transporting ATPase subunit gamma [K02136]
* ATPsynO (135801517): F-type H+-transporting ATPase subunit O [K02137]
* ATPsynD (135793586): F-type H+-transporting ATPase subunit d [K02138]
* VhaSFD (135796623): V-type H+-transporting ATPase subunit H [K02144]
* 135792668: V-type proton ATPase catalytic subunit A [K02145; EC 7.1.2.2]
* VhaAC39-1 (135796463): V-type H+-transporting ATPase subunit d [K02146]
* Vha55 (135804019): (RefSeq) V-type proton ATPase subunit B [K02147]
* Vha44 (135798342): V-type H+-transporting ATPase subunit C [K02148]
* Vha36-1 (135792671): V-type H+-transporting ATPase subunit D [K02149]
* Vha26 (135793565): V-type H+-transporting ATPase subunit E [K02150]
* Vha14-1 (135800453): V-type H+-transporting ATPase subunit F [K02151]
* 135799662: V-type H+-transporting ATPase subunit G [K02152]
* 135800332: V-type H+-transporting ATPase subunit e [K02153]
* Vha100-2 (135790142): V-type H+-transporting ATPase subunit a [K02154]
* Vha100-1 (135790471): (RefSeq) V-type proton ATPase 116 kDa subunit a1 isoform X1 [K02154]
* Vha16-1 (135801200): V-type H+-transporting ATPase 16kDa proteolipid subunit [K02155]
* cype (135799195): cytochrome c oxidase subunit 6c [K02268]
* 135804306: V-type H+-transporting ATPase 21kDa proteolipid subunit [K03661]
* ND-MLRQ (135801518): NADH dehydrogenase (ubiquinone) 1 alpha subcomplex subunit 4 [K03948]
* ND-19 (135798930): NADH dehydrogenase (ubiquinone) 1 alpha subcomplex subunit 8 [K03952]
* 135801645: NADH dehydrogenase (ubiquinone) 1 beta subcomplex subunit 2 [K03958]
* ND-B12 (135797980): NADH dehydrogenase (ubiquinone) 1 beta subcomplex subunit 3 [K03959]
* ND-ASHI (135800330): NADH dehydrogenase (ubiquinone) 1 beta subcomplex subunit 8 [K03964]
* 135791319: cytochrome c [K08738]
* NP15.6 (135803647): NADH dehydrogenase (ubiquinone) 1 beta subcomplex subunit 11 [K11351]
* ND-B16.6 (135800143): NADH dehydrogenase (ubiquinone) 1 alpha subcomplex subunit 13 [K11353]

This pathway is Oxidative phosphorylation - Dalotia coriaria (greenhouse rove beetle).
KEGG pathway dcor00190
Class: Metabolism > Energy metabolism
